# Glutathione metabolism - Paenimyroides aestuarii
KEGG pathway paae00480
Organism: Paenimyroides aestuarii (Prokaryotes > Bacteria > Bacteroidota > Paenimyroides)
Derived from the reference map by orthology, which does not show that the pathway is active here.
Class: Metabolism > Metabolism of other amino acids

## Reactions
- Glutathione => Glutathione disulfide. Hydrogen peroxide + 2 Glutathione <=> Glutathione disulfide + 2 H2O (R00274, EC 1.11.1.9). Catalysed by glutathione peroxidase: NPX36_11355, NPX36_13430.
- Cys-Gly => Glycine + L-Cysteine. Cys-Gly + H2O <=> L-Cysteine + Glycine (R00899, EC 3.4.11.1, 3.4.11.2, 3.4.13.-). Catalysed by leucyl aminopeptidase: NPX36_07865; aminopeptidase N: NPX36_14050; dipeptidase D: NPX36_12655.
- R-S-Cysteinylglycine => S-Substituted L-cysteine + Glycine. R-S-Cysteinylglycine + H2O <=> S-Substituted L-cysteine + Glycine (R04951, EC 3.4.11.1, 3.4.11.2, 3.4.13.-). Catalysed by leucyl aminopeptidase: NPX36_07865; aminopeptidase N: NPX36_14050; dipeptidase D: NPX36_12655.
- NADP+ => NADPH. Isocitrate + NADP+ <=> 2-Oxoglutarate + CO2 + NADPH + H+ (R00267, EC 1.1.1.42). Catalysed by isocitrate dehydrogenase: NPX36_06775, NPX36_13720.
- Putrescine => Spermidine. S-Adenosylmethioninamine + Putrescine <=> 5'-Methylthioadenosine + Spermidine (R01920, EC 2.5.1.16). Catalysed by spermidine synthase: NPX36_05740.
- Cadaverine => Aminopropylcadaverine. S-Adenosylmethioninamine + Cadaverine <=> 5'-Methylthioadenosine + Aminopropylcadaverine (R08359, EC 2.5.1.16). Catalysed by spermidine synthase: NPX36_05740.
